1702285.3 (emmamglass/ProbioticsAndWomensHealth): Selenocompound metabolism
Organism: Intestinimonas gabonensis
9 reactions and 22 genes.
The model file names no subsystems; reactions are grouped by the subsystem or pathway that their identifiers have in BiGG, VMH, KEGG or MetaCyc, so a group may be only a fragment of its pathway.
The model names genes by KEGG entries, such as fpla:A4U99_07885. These are probably homologs, not this organism's own genes.

1. Hydrogen selenide:NADP+ oxidoreductase, EC 1.8.1.-, 1.8.1.9
   3 NADPH + 4 H+ + Selenite ⇌ 3 H2O + 3 NADP + Selenide  (cytosol)
   Genes: fpla:A4U99_07885 or ibu:IB211_01256c or ibu:IB211_00890 or sali:L593_00125 or bprs:CK3_07190 or tfa:BW733_11380

2. Selenide,Water Dikinase, EC 2.7.9.3
   H2O + ATP + Selenide ⇌ Selenophosphate + Phosphate + AMP + H+  (cytosol)
   Genes: fpla:A4U99_03340

3. Selenocysteine synthase, EC 2.9.1.1
   L-Seryl-tRNA(Sec) + Selenophosphate ⇌ L-Selenocysteinyl-tRNA(Sec) + Phosphate + 2 H+  (cytosol)
   Genes: fpla:A4U99_16605

4. methaneselenol:NADP+ oxidoreductase, EC 1.8.1.9
   Methylselenic acid + 2 NADPH + 3 H+ ⇌ Methaneselenol + 2 H2O + 2 NADP  (cytosol)
   Genes: fpla:A4U99_07885 or ibu:IB211_01256c or ibu:IB211_00890 or sali:L593_00125 or bprs:CK3_07190 or tfa:BW733_11380

5. Selenomethionine methanethiol-lyase (deaminating), EC 4.4.1.1, 4.4.1.11
   Selenomethionine + H2O ⇌ Methaneselenol + NH3 + 2-Oxobutyrate  (cytosol)
   Genes: cbi:CLJ_B0032

6. O-phosphorylhomoserine phosphate-lyase (adding selenocysteine), EC 2.5.1.48
   O-Phosphorylhomoserine + Selenocysteine ⇌ Selenocystathionine + Phosphate  (cytosol)
   Genes: mhad:B586_06990

7. Selenocystathionine L-homocysteine-lyase (deaminating), EC 4.4.1.8
   H2O + Selenocystathionine ⇌ NH3 + Pyruvate + Selenohomocysteine  (cytosol)
   Genes: ibu:IB211_03068

8. 5-methyltetrahydropteroyltri-L-glutamate:L-selenohomocysteine Se-methyltransferase, EC 2.1.1.13, 2.1.1.14
   5-Methyltetrahydropteroyltri-L-glutamate + Selenohomocysteine ⇌ Tetrahydropteroyltri-L-glutamate + Selenomethionine  (cytosol)
   Genes: eel:EUBELI_01383 or fpla:A4U99_10410 or ibu:IB211_02752c

9. ATP:selenate adenylyltransferase, EC 2.7.7.4
   Selenate + ATP ⇌ PPi + Adenylylselenate  (cytosol)
   Genes: aeh:Mlg_1260 or nio:NITINOP_1277 or rpe:RPE_1761 or amyt:AMYT_2744 or bic:LMTR13_03575 or noa:BKM31_10935 or sta:STHERM_c16170 or pmob:HG718_01310